# Klebsiella quasipneumoniae CAV2018

Carbohydrate-active enzymes of this genome, by CAZy family (locus or protein name [GenBank protein]).
Taxonomy ID: 1463165
Lineage: cellular organisms; Bacteria; Pseudomonadati; Pseudomonadota; Gammaproteobacteria; Enterobacterales; Enterobacteriaceae; Klebsiella; Klebsiella pneumoniae complex
Glycoside Hydrolases (GH) in 72 proteins; GlycosylTransferases (GT) in 44 proteins; Polysaccharide Lyases (PL) in 1 proteins; Carbohydrate Esterases (CE) in 5 proteins; Carbohydrate-Binding Modules (CBM) in 12 proteins

GH1 (8): DKC00_11025 [AWL62258.1]; DKC00_13645 [AWL62727.1]; DKC00_12315 [AWL62487.1]; DKC00_27930 [AWL65300.1]; DKC00_14990 [AWL62972.1]; DKC00_13735 [AWL62744.1]; DKC00_14585 [AWL62898.1]; DKC00_07620 [AWL61646.1]
GH2 (3): DKC00_00800 (LacZ) [AWL60402.1]; DKC00_04500 [AWL61071.1]; DKC00_05725 (LacZ) [AWL61299.1]
GH3 (3): DKC00_10975 [AWL62248.1]; DKC00_13140 [AWL62635.1]; DKC00_29320 [AWL65547.1]
GH4 (6): DKC00_06130 [AWL61374.1]; DKC00_19445 [AWL63794.1]; DKC00_19065 [AWL63724.1]; DKC00_30990 [AWL65847.1]; DKC00_31375 [AWL65920.1]; DKC00_21605 [AWL64168.1]
GH5+CBM35 (1): DKC00_13740 [AWL62745.1]
GH8 (2): DKC00_18350 [AWL63596.1]; DKC00_18390 [AWL63603.1]
GH13 (4): DKC00_10025 [AWL62081.1]; DKC00_22275 (TreC) [AWL64288.1]; DKC00_18670 [AWL63651.1]; DKC00_07010 [AWL61533.1]
GH18 (1): DKC00_30820 [AWL65814.1]
GH23 (5): DKC00_21300 [AWL64115.1]; DKC00_15270 [AWL63025.1]; DKC00_12630 [AWL62548.1]; DKC00_23260 [AWL66093.1]; DKC00_09370 [AWL61965.1]
GH23+CBM50+CBM50 (1): DKC00_24555 [AWL64693.1]
GH24 (3): DKC00_30440 [AWL65750.1]; DKC00_29995 [AWL65668.1]; DKC00_15770 [AWL63118.1]
GH31 (1): DKC00_27960 [AWL65306.1]
GH32 (3): DKC00_26095 [AWL64976.1]; DKC00_14655 [AWL66025.1]; DKC00_20025 [AWL63900.1]
GH36 (1): DKC00_20005 [AWL63897.1]
GH37 (2): DKC00_18280 (TreF) [AWL63583.1]; DKC00_09360 (TreA) [AWL61963.1]
GH39 (1): DKC00_10660 [AWL62193.1]
GH42 (2): DKC00_25660 [AWL64895.1]; DKC00_22100 [AWL64253.1]
GH43 (1): DKC00_23970 [AWL64590.1]
GH43+CBM91 (1): DKC00_22545 [AWL64334.1]
GH53 (1): DKC00_25655 [AWL64894.1]
GH77 (1): DKC00_17740 [AWL63480.1]
GH78 (1): DKC00_07265 [AWL61580.1]
GH91 (1): DKC00_20030 [AWL63901.1]
GH102 (1): DKC00_14220 [AWL62831.1]
GH103 (1): DKC00_13525 [AWL62704.1]
GH104 (2): DKC00_29665 [AWL65610.1]; DKC00_16010 [AWL63165.1]
GH105 (1): DKC00_09855 [AWL62052.1]
GH127 (1): DKC00_18695 [AWL63656.1]
GH186 (2): DKC00_29095 (MdoG) [AWL65506.1]; DKC00_07545 (MdoD) [AWL61631.1]
GHnc (6): DKC00_03805 [AWL60907.1]; DKC00_00075 [AWL60272.1]; DKC00_00710 [AWL60380.1]; DKC00_18660 [AWL63650.1]; DKC00_01115 [AWL60450.1]; DKC00_29270 [AWL65538.1]
GT2 (11): DKC00_18410 (BcsA) [AWL63607.1]; DKC00_29100 [AWL65507.1]; DKC00_18360 (BcsA) [AWL63597.1]; DKC00_18810 [AWL63678.1]; DKC00_18885 [AWL63691.1]; DKC00_21655 (PgaC) [AWL64177.1]; DKC00_18875 [AWL63689.1]; DKC00_18050 [AWL63540.1]; DKC00_03330 [AWL60820.1]; DKC00_04530 [AWL61077.1]; DKC00_18130 [AWL63556.1]
GT4 (7): DKC00_10650 [AWL62191.1]; DKC00_10670 [AWL62195.1]; DKC00_18870 [AWL63688.1]; DKC00_10565 [AWL62174.1]; DKC00_10655 [AWL62192.1]; DKC00_18865 [AWL63687.1]; DKC00_10560 [AWL62173.1]
GT4+GT4 (1): DKC00_10570 [AWL62175.1]
GT5 (1): DKC00_17780 [AWL63488.1]
GT9 (5): DKC00_30585 [AWL65774.1]; DKC00_18860 (RfaQ) [AWL63686.1]; DKC00_18830 [AWL63682.1]; DKC00_18850 (fragment) [AWL66054.1]; DKC00_18835 [AWL63683.1]
GT19 (1): DKC00_24395 [AWL64671.1]
GT20 (1): DKC00_09870 [AWL62055.1]
GT26 (1): DKC00_20490 [AWL63981.1]
GT28 (1): DKC00_23870 (MurG) [AWL64570.1]
GT30 (1): DKC00_18880 [AWL63690.1]
GT35 (3): DKC00_17775 [AWL63487.1]; DKC00_17745 [AWL63481.1]; DKC00_28740 [AWL65446.1]
GT51 (4): DKC00_12450 [AWL62513.1]; DKC00_16875 [AWL63325.1]; DKC00_17645 [AWL63462.1]; DKC00_24235 (MrcB) [AWL64640.1]
GT56 (1): DKC00_20480 [AWL63979.1]
GT73 (1): DKC00_18840 [AWL63684.1]
GT83 (1): DKC00_18115 [AWL63553.1]
GT119 (2): DKC00_23865 [AWL64569.1]; DKC00_26925 [AWL65128.1]
GT120 (1): DKC00_20485 [AWL63980.1]
GT121 (1): DKC00_18845 [AWL66053.1]
PL22 (1): DKC00_14680 [AWL62915.1]
CE4 (1): DKC00_06760 (PuuE) [AWL61486.1]
CE4+GH153 (1): DKC00_21660 [AWL66075.1]
CE8 (1): DKC00_27630 [AWL65244.1]
CE9 (1): DKC00_27095 [AWL65153.1]
CE11 (1): DKC00_23900 (LpxC) [AWL64576.1]
CBM34+GH13 (1): DKC00_25205 [AWL64806.1]
CBM41+CBM48+GH13 (1): DKC00_24215 [AWL64637.1]
CBM48+GH13 (2): DKC00_17790 [AWL63490.1]; DKC00_17795 [AWL63491.1]
CBM50 (4): DKC00_06305 [AWL61404.1]; DKC00_09765 [AWL62035.1]; DKC00_14920 [AWL62958.1]; DKC00_13900 [AWL62772.1]